Organism: Clostridium cellulosi, genome GCA_000953215.1 (Clostridia); 10 of 12 orthologous groups of one pathway present.

- ArgJ, Glutamate N-acetyltransferase (ornithine transacetylase) (COG1364; EC 2.3.1.1;EC 2.3.1.35): CCDG5_1712 (CDZ24820.1, 406 aa)
- ArgB, N-acetylglutamate kinase (COG0548; EC 2.7.2.8): CCDG5_1711 (CDZ24819.1, 287 aa)
- ArgC, N-acetyl-gamma-glutamylphosphate reductase (COG0002; EC 1.2.1.38): CCDG5_1713 (CDZ24821.1, 317 aa)
- ArgD, Acetylornithine aminotransferase (COG4992; EC 2.6.1.11;EC 2.6.1.17): CCDG5_1710 (CDZ24818.1, 392 aa)
- ArgE, Acetylornithine deacetylase (COG0624; EC 3.5.1.16): CCDG5_1560 (CDZ24670.1, 458 aa)
- CarA, Carbamoylphosphate synthase small subunit (COG0505; EC 6.3.5.5): CCDG5_1006 (CDZ24123.1, 363 aa)
- CarB, Carbamoylphosphate synthase large subunit (COG0458; EC 6.3.5.5): CCDG5_1007 (CDZ24124.1, 1063 aa)
- ArgF, Ornithine carbamoyltransferase (COG0078; EC 2.1.3.3): CCDG5_1709 (CDZ24817.1, 305 aa)
- ArgG, Argininosuccinate synthase (COG0137; EC 6.3.4.5): CCDG5_1715 (CDZ24823.1, 403 aa)
- ArgH, Argininosuccinate lyase (COG0165; EC 4.3.2.1): CCDG5_1714 (CDZ24822.1, 460 aa)
Not found in this genome: ArgA (COG1246), ArgD (COG0160)

Pathway or system: Arginine biosynthesis.
